RNA biosynthesis > organelle machineries > RNA polymerase activities > plastid-encoded RNA polymerase (PEP) complex > essentiell co-factors > PAP11/MURE component
Ostreococcus lucimarinus, MapMan bin assignment (Mercator4 X4, Ensembl Plants 39)

Identifier: 15.9.1.2.2.11
Parent bin: RNA biosynthesis > organelle machineries > RNA polymerase activities > plastid-encoded RNA polymerase (PEP) complex > essentiell co-factors

Genes assigned to this bin (1):
- OSTLU_43806 (hypothetical protein)
